L-threonine biosynthesis in Tuber magnatum

Class: Amino-acid biosynthesis. Proteins placed by automatic annotation (unreviewed entries).

Sub-pathway: L-threonine from L-aspartate
Step 2 of 5: aspartate-semialdehyde dehydrogenase (EC 1.2.1.11). Genes: C7212DRAFT_224995 (A0A317SE73)
  L-aspartate 4-semialdehyde + phosphate + NADP(+) = 4-phospho-L-aspartate + NADPH + H(+) [RHEA:24284]
Step 3 of 5: homoserine dehydrogenase (EC 1.1.1.3). Genes: C7212DRAFT_298972 (A0A317SIS9)
  L-homoserine + NADP(+) = L-aspartate 4-semialdehyde + NADPH + H(+) [RHEA:15761]

Not placed at a step:
Other members. Genes: C7212DRAFT_353452 (A0A317SKP5)
